Clusters of the STRING functional association network
Organism: Papaver somniferum
Each line gives the genes, then the name.

C5167_039706, C5167_013885, C5167_022444, C5167_008199, C5167_008893 -> PPP domain, and Regulation of chlorophyll biosynthetic process
C5167_039543, C5167_039841, C5167_039842, C5167_039838, C5167_016880, C5167_017322, C5167_012230, C5167_020977, C5167_013775, C5167_014291, C5167_004548, C5167_022963, C5167_023856, C5167_008038, C5167_025436, C5167_008972, C5167_009415, C5167_010508, C5167_031931, C5167_032372, C5167_033523, C5167_034419, C5167_048104, C5167_049246, C5167_049831, C5167_002517, C5167_002692, C5167_003858, C5167_043312, C5167_046982, C5167_046002, C5167_046839 -> Mostly uncharacterized, incl. Seed morphogenesis, and Glycosyltransferase 61
C5167_039543, C5167_039841, C5167_039842, C5167_039838, C5167_012230, C5167_020977, C5167_013775, C5167_004548, C5167_022963, C5167_025436, C5167_008972, C5167_009415, C5167_032372, C5167_048104, C5167_002692, C5167_043312, C5167_046982 -> Mixed, incl. Late embryogenesis abundant protein, and Protein of unknown function DUF599
C5167_039543, C5167_020977, C5167_004548, C5167_008972, C5167_048104, C5167_002692, C5167_043312, C5167_046982 -> Mixed, incl. Late embryogenesis abundant protein, and Protein of unknown function DUF599
C5167_039841, C5167_039842, C5167_013775, C5167_025436, C5167_009415 -> Mixed, incl. Seed morphogenesis, and Peptidase S8, subtilisin, Asp-active site
C5167_036968, C5167_039067, C5167_020801, C5167_008446, C5167_050072, C5167_043494 -> Programmed cell death protein 4, and ISG15 antiviral mechanism
C5167_014291, C5167_023856, C5167_008038, C5167_010508, C5167_031931, C5167_033523, C5167_034419, C5167_049246, C5167_049831, C5167_002517 -> Mixed, incl. Smr domain superfamily, and F-box-like
C5167_023856, C5167_008038, C5167_033523, C5167_049246, C5167_049831 -> Mixed, incl. F-box-like, and Glycosyltransferase 61
C5167_036504, C5167_038193, C5167_037386, C5167_017277, C5167_040367, C5167_011883, C5167_011855, C5167_013593, C5167_015556, C5167_005524, C5167_022693, C5167_025230, C5167_024577, C5167_025204, C5167_008035, C5167_009962, C5167_010722, C5167_011623, C5167_032014, C5167_033427, C5167_034393, C5167_050312, C5167_002426, C5167_046115, C5167_045285, C5167_046366 -> Mixed, incl. Uncharacterized conserved protein (DUF2045), and D-ala D-ala ligase N-terminus
C5167_036504, C5167_037386, C5167_011883, C5167_011855, C5167_013593, C5167_015556, C5167_005524, C5167_022693, C5167_024577, C5167_025204, C5167_008035, C5167_009962, C5167_011623, C5167_032014, C5167_033427, C5167_034393, C5167_050312, C5167_002426, C5167_046115, C5167_045285, C5167_046366 -> Mixed, incl. Uncharacterized conserved protein (DUF2045), and D-ala D-ala ligase N-terminus
C5167_036504, C5167_037386, C5167_011883, C5167_011855, C5167_013593, C5167_005524, C5167_024577, C5167_008035, C5167_009962, C5167_011623, C5167_032014, C5167_033427, C5167_050312, C5167_002426, C5167_046115, C5167_046366 -> Mixed, incl. Uncharacterized conserved protein (DUF2045), and Choline transporter-like
C5167_036504, C5167_037386, C5167_011883, C5167_011855, C5167_005524, C5167_024577, C5167_009962, C5167_011623, C5167_033427, C5167_050312, C5167_002426 -> Mixed, incl. Uncharacterized conserved protein (DUF2045), and Choline transporter-like
C5167_037386, C5167_024577, C5167_009962, C5167_033427, C5167_050312, C5167_002426 -> Uncharacterized conserved protein (DUF2045), and D-ala D-ala ligase N-terminus
C5167_036504, C5167_011883, C5167_011855, C5167_005524, C5167_011623 -> AAA-type ATPase, N-terminal domain, and WD repeat
C5167_013593, C5167_008035, C5167_032014, C5167_046115, C5167_046366 -> Mixed, incl. Uncharacterized conserved protein (DUF2045), and E3 ubiquitin-protein ligase RNF126-like, zinc-ribbon
C5167_036666, C5167_037140, C5167_040370, C5167_039064, C5167_040629, C5167_041291, C5167_017419, C5167_018947, C5167_019029, C5167_019453, C5167_013036, C5167_015357, C5167_005287, C5167_005645, C5167_006905, C5167_006919, C5167_006898, C5167_005464, C5167_022086, C5167_022085, C5167_022102, C5167_023457, C5167_023773, C5167_022887, C5167_022890, C5167_025171, C5167_024723, C5167_025877, C5167_009743, C5167_009528, C5167_011005, C5167_011454, C5167_010672, C5167_031642, C5167_033508, C5167_035647, C5167_033002, C5167_034853, C5167_035098, C5167_035250, C5167_000661, C5167_000876, C5167_002238, C5167_042346, C5167_003792, C5167_043723, C5167_042953, C5167_044479, C5167_046584 -> Mixed, incl. Histone H3-K23 acetylation, and Tryptophan/tyrosine permease family
C5167_036666, C5167_037140, C5167_039064, C5167_041291, C5167_017419, C5167_018947, C5167_019029, C5167_019453, C5167_013036, C5167_015357, C5167_005287, C5167_006905, C5167_006919, C5167_006898, C5167_005464, C5167_022086, C5167_022085, C5167_022102, C5167_023457, C5167_023773, C5167_025171, C5167_024723, C5167_009743, C5167_009528, C5167_011005, C5167_011454, C5167_010672, C5167_031642, C5167_033508, C5167_035647, C5167_034853, C5167_035098, C5167_035250, C5167_000661, C5167_000876, C5167_002238, C5167_043723, C5167_042953, C5167_044479, C5167_046584 -> Mixed, incl. Histone H3-K23 acetylation, and NPH3 family
C5167_036666, C5167_037140, C5167_039064, C5167_041291, C5167_017419, C5167_019029, C5167_013036, C5167_015357, C5167_005287, C5167_006905, C5167_006919, C5167_006898, C5167_022086, C5167_022085, C5167_022102, C5167_023457, C5167_023773, C5167_025171, C5167_024723, C5167_009743, C5167_009528, C5167_011454, C5167_010672, C5167_031642, C5167_033508, C5167_035647, C5167_034853, C5167_035250, C5167_000661, C5167_000876, C5167_002238, C5167_043723, C5167_042953, C5167_044479, C5167_046584 -> Mixed, incl. Histone H3-K23 acetylation, and RNA-DNA hybrid ribonuclease activity
C5167_039064, C5167_017419, C5167_013036, C5167_006905, C5167_006919, C5167_006898, C5167_022086, C5167_022085, C5167_022102, C5167_023457, C5167_009528, C5167_031642, C5167_033508, C5167_035647, C5167_035250, C5167_002238, C5167_043723, C5167_044479 -> Mixed, incl. Histone H3-K23 acetylation, and RNA-DNA hybrid ribonuclease activity
C5167_039064, C5167_017419, C5167_006905, C5167_006898, C5167_022086, C5167_022085, C5167_009528, C5167_031642, C5167_035647, C5167_035250, C5167_002238, C5167_043723, C5167_044479 -> Mixed, incl. Histone H3-K23 acetylation, and Adaptor protein Cbl, N-terminal domain superfamily
C5167_039064, C5167_017419, C5167_022086, C5167_009528, C5167_044479 -> Histone H3-K23 acetylation, and Adaptor protein Cbl, N-terminal domain superfamily
C5167_036666, C5167_037140, C5167_041291, C5167_019029, C5167_015357, C5167_005287, C5167_023773, C5167_025171, C5167_024723, C5167_009743, C5167_011454, C5167_010672, C5167_034853, C5167_000661, C5167_000876, C5167_042953, C5167_046584 -> Mostly uncharacterized, incl. Nuclear outer membrane, and Domain of unknown function DUF2439
C5167_036666, C5167_023773, C5167_025171, C5167_011454, C5167_010672, C5167_034853, C5167_000876, C5167_042953 -> Mixed, incl. Nuclear outer membrane, and Regulation of protein targeting
C5167_041291, C5167_005287, C5167_024723, C5167_009743, C5167_000661, C5167_046584 -> Mixed, incl. HORMA domain, and Hydroxycinnamoyltransferase activity
C5167_018947, C5167_019453, C5167_005464, C5167_011005, C5167_035098 -> Mixed, incl. Zinc finger, C3HC4 type (RING finger), and BTB/POZ domain
C5167_040629, C5167_005645, C5167_025877, C5167_033002, C5167_042346 -> Tryptophan/tyrosine permease family, and Leucine-rich repeat, cysteine-containing subtype
C5167_036731, C5167_036303, C5167_037161, C5167_038453, C5167_038968, C5167_040994, C5167_040995, C5167_040999, C5167_041276, C5167_019053, C5167_020300, C5167_020750, C5167_013109, C5167_005338, C5167_005566, C5167_022976, C5167_024338, C5167_024903, C5167_009605, C5167_009253, C5167_010759, C5167_009744, C5167_031921, C5167_011382, C5167_011309, C5167_032540, C5167_032663, C5167_031910, C5167_049462, C5167_050703, C5167_001861, C5167_044164, C5167_043381, C5167_044626, C5167_044627, C5167_045544 -> Mixed, incl. ADP binding, and RIN4, pathogenic type III effector avirulence factor Avr cleavage site
C5167_036731, C5167_036303, C5167_037161, C5167_038453, C5167_038968, C5167_040994, C5167_040995, C5167_040999, C5167_041276, C5167_019053, C5167_020300, C5167_020750, C5167_013109, C5167_005338, C5167_024338, C5167_024903, C5167_009605, C5167_009253, C5167_009744, C5167_011382, C5167_011309, C5167_032540, C5167_032663, C5167_031910, C5167_049462, C5167_050703, C5167_001861, C5167_044164, C5167_043381, C5167_044626, C5167_044627 -> Mixed, incl. ADP binding, and RIN4, pathogenic type III effector avirulence factor Avr cleavage site
C5167_036731, C5167_037161, C5167_038453, C5167_038968, C5167_040995, C5167_040999, C5167_041276, C5167_020750, C5167_013109, C5167_005338, C5167_024338, C5167_024903, C5167_009605, C5167_009253, C5167_011382, C5167_011309, C5167_032663, C5167_049462, C5167_050703, C5167_001861, C5167_044164, C5167_043381, C5167_044627 -> Mixed, incl. Apoptotic protease-activating factors, helical domain, and poly(G) binding
C5167_036731, C5167_037161, C5167_038968, C5167_040995, C5167_040999, C5167_041276, C5167_013109, C5167_024338, C5167_009605, C5167_009253, C5167_011382, C5167_011309, C5167_050703, C5167_001861, C5167_043381, C5167_044627 -> Mixed, incl. B-Box-type zinc finger, and Apoptotic protease-activating factors, helical domain
C5167_036731, C5167_040999, C5167_013109, C5167_050703, C5167_001861, C5167_043381 -> Mixed, incl. poly(G) binding, and Pentatricopeptide repeat-containing protein At1g15510-like
C5167_038968, C5167_040995, C5167_041276, C5167_009605, C5167_009253, C5167_011382, C5167_011309, C5167_044627 -> B-Box-type zinc finger, and Apoptotic protease-activating factors, helical domain
C5167_019053, C5167_020300, C5167_009744, C5167_032540, C5167_031910 -> RIN4, pathogenic type III effector avirulence factor Avr cleavage site, and ADP binding
C5167_040686, C5167_017966, C5167_018880, C5167_018089, C5167_018112, C5167_018205, C5167_021077, C5167_021299, C5167_021078, C5167_021191, C5167_021365, C5167_012554, C5167_013991, C5167_014400, C5167_005848, C5167_005401, C5167_006079, C5167_005793, C5167_022677, C5167_022736, C5167_023379, C5167_023471, C5167_023822, C5167_023908, C5167_025398, C5167_025715, C5167_031765, C5167_031863, C5167_035427, C5167_000981, C5167_002386, C5167_002148, C5167_042740, C5167_003285, C5167_042742, C5167_042691, C5167_042741, C5167_045320, C5167_045364, C5167_046173, C5167_047692, C5167_047688 -> Mixed, incl. Ribonuclease T2 activity, and PQ-loop repeat
C5167_040686, C5167_018880, C5167_018112, C5167_018205, C5167_021077, C5167_021078, C5167_021365, C5167_013991, C5167_014400, C5167_005401, C5167_006079, C5167_025398, C5167_000981, C5167_002148, C5167_042740, C5167_003285, C5167_042742, C5167_042741, C5167_045364, C5167_046173, C5167_047692, C5167_047688 -> Ribonuclease T2 activity, and PQ-loop repeat
C5167_040686, C5167_018880, C5167_018112, C5167_018205, C5167_021078, C5167_021365, C5167_013991, C5167_014400, C5167_006079, C5167_025398, C5167_000981, C5167_003285, C5167_042741, C5167_046173, C5167_047692, C5167_047688 -> Ribonuclease T2 activity, and PQ-loop repeat
C5167_018880, C5167_018112, C5167_018205, C5167_021365, C5167_013991, C5167_014400, C5167_006079, C5167_000981, C5167_003285, C5167_046173, C5167_047692 -> PQ-loop repeat, and Ribonuclease T2 activity
C5167_013991, C5167_014400, C5167_006079, C5167_000981, C5167_003285, C5167_046173 -> PQ-loop repeat
C5167_017966, C5167_018089, C5167_021299, C5167_021191, C5167_012554, C5167_005848, C5167_005793, C5167_022677, C5167_022736, C5167_023379, C5167_023471, C5167_023822, C5167_023908, C5167_025715, C5167_031765, C5167_031863, C5167_035427, C5167_002386, C5167_042691, C5167_045320 -> Mixed, incl. Ninja family, and Xyloglucan:xyloglucosyl transferase activity
C5167_017966, C5167_018089, C5167_021299, C5167_021191, C5167_012554, C5167_005848, C5167_005793, C5167_022677, C5167_022736, C5167_023379, C5167_023471, C5167_023822, C5167_031765, C5167_035427, C5167_042691 -> Mixed, incl. Putative nuclear localisation signal, and Xyloglucan:xyloglucosyl transferase activity
